Organism: Phaeocystidibacter luteus. Proteins placed by automatic annotation (unreviewed entries).

Sub-pathway: L-valine from pyruvate
Step 4 of 4: branched-chain-amino-acid transaminase (EC 2.6.1.42). Genes: F8C67_03295 (A0A6N6RMJ2)
  L-leucine + 2-oxoglutarate = 4-methyl-2-oxopentanoate + L-glutamate [RHEA:18321]
  L-isoleucine + 2-oxoglutarate = (S)-3-methyl-2-oxopentanoate + L-glutamate [RHEA:24801]
  L-valine + 2-oxoglutarate = 3-methyl-2-oxobutanoate + L-glutamate [RHEA:24813]

Pathway: L-valine biosynthesis (amino-acid biosynthesis) in Phaeocystidibacter luteus.
